Quorum sensing - Corynebacterium freiburgense
KEGG pathway cfg02024
Organism: Corynebacterium freiburgense (Prokaryotes > Bacteria > Actinomycetota > Corynebacterium)
The steps and any description are KEGG's general ones. This genome's genes are matched to them by orthology.
Class: Cellular Processes > Cellular community - prokaryotes

Quorum sensing (QS) is a regulatory system that allows bacteria to share information about cell density and adjust gene expression accordingly. All QS bacteria produce and release chemical signal molecules called autoinducers (AIs) that increase in concentration as a function of cell density. The most commonly studied AIs belong to one of the following three categories: acylated homoserine lactones, also referred to as AI-1, used by Gram-negative bacteria; peptide signals, used by Gram-positive bacteria; and AI-2, used by both Gram-negative and Gram-positive bacteria. QS can be divided into at least 4 steps: production of AIs by the bacterial cell; release of AIs, either actively or passively, into the surrounding environment; recognition of AIs by specific receptors; and leading to changes in gene regulation once they exceed a threshold concentration. The processes controlled by QS include virulence, competence, conjugation, antibiotic production, motility, sporulation, and biofilm formation.

## Genes
trpE (CFREI_13565): Anthranilate synthase component 1 [K01657; EC 4.1.3.27]
trpG (CFREI_13570): Anthranilate synthase component 2 [K01658; EC 4.1.3.27]
aroG (CFREI_09490): Phospho-2-dehydro-3-deoxyheptonate aldolase AroG [K01626; EC 2.5.1.54]
lsrA (CFREI_01090): Autoinducer 2 import ATP-binding protein LsrA [K01996]
fadD (CFREI_01195): Long-chain-fatty-acid--CoA ligase [K01897; EC 6.2.1.3]
CFREI_10200: Long-chain-fatty-acid--CoA ligase FadD15 [K01897; EC 6.2.1.3]
crp (CFREI_00800): cAMP receptor protein [K10914]
ribD (CFREI_07360): Riboflavin biosynthesis protein RibD [K11752; EC 3.5.4.26, 1.1.1.193]
oppA (CFREI_04780): Oligopeptide-binding protein OppA precursor [K15580]
dppB (CFREI_04785): Dipeptide transport system permease protein DppB [K15581]
oppC (CFREI_04790): Oligopeptide transport system permease protein OppC [K15582]
gsiA1 (CFREI_04795): Glutathione import ATP-binding protein GsiA [K10823, K15583]
ddpA1 (CFREI_02345): putative D,D-dipeptide-binding periplasmic protein DdpA precursor [K02035]
ddpA2 (CFREI_04720): putative D,D-dipeptide-binding periplasmic protein DdpA precursor [K02035]
CFREI_07660: Bacterial extracellular solute-binding protein, family 5 [K02035]
gsiB1 (CFREI_07985): Glutathione-binding protein GsiB precursor [K02035]
gsiB2 (CFREI_10290): Glutathione-binding protein GsiB precursor [K02035]
gsiC1 (CFREI_04725): Glutathione transport system permease protein GsiC [K02033]
ddpC (CFREI_07990): putative D,D-dipeptide transport system permease protein DdpC [K02033, K02034]
gsiC2 (CFREI_08480): Glutathione transport system permease protein GsiC [K02033]
gsiC3 (CFREI_10295): Glutathione transport system permease protein GsiC [K02033]
gsiD1 (CFREI_04730): Glutathione transport system permease protein GsiD [K02034]
oppD (CFREI_08485): Oligopeptide transport ATP-binding protein OppD [K02031, K02034]
gsiD2 (CFREI_10300): Glutathione transport system permease protein GsiD [K02034]
mglA1 (CFREI_04735): Galactose/methyl galactoside import ATP-binding protein MglA [K02031, K02032]
gsiA2 (CFREI_10305): Glutathione import ATP-binding protein GsiA [K02031, K02032]
oppF (CFREI_08490): Oligopeptide transport ATP-binding protein OppF [K02032]
misCA (CFREI_13210): Membrane protein insertase MisCA precursor [K03217]
yidC (CFREI_13680): Membrane protein insertase YidC [K03217]
CFREI_01515: preprotein translocase subunit SecE [K03073]
CFREI_07290: preprotein translocase subunit SecG [K03075]
CFREI_01910: preprotein translocase subunit SecY [K03076]
CFREI_07690: preprotein translocase subunit YajC [K03210]
CFREI_03075: preprotein translocase subunit SecA [K03070; EC 7.4.2.8]
CFREI_06440: preprotein translocase subunit SecA [K03070; EC 7.4.2.8]
ftsY (CFREI_08860): Signal recognition particle receptor FtsY [K03110]
ffh (CFREI_08840): Signal recognition particle protein [K03106; EC 3.6.5.4]
spaS (CFREI_02800): Lantibiotic subtilin precursor [K20482]
nisC (CFREI_02815): Nisin biosynthesis protein NisC [K20484; EC 3.13.2.4]
drrA2 (CFREI_02850): Daunorubicin/doxorubicin resistance ATP-binding protein DrrA [K20490]
artM (CFREI_06080): Arginine transport ATP-binding protein ArtM [K20490]
CFREI_02855: ABC-2 family transporter protein [K20491]

## Compounds on the reference map, across all species
Oxygen; Orthophosphate; Sulfate; Succinate semialdehyde; 4-Aminobutanoate; L-Noradrenaline; L-Adrenaline; L-Fucose; N-Butyryl-L-homoserine lactone; N-(3-Oxooctanoyl)homoserine lactone; N-Heptanoylhomoserine lactone; N-(3-Hydroxy-7-cis-tetradecenoyl)homoserine lactone; 2-Heptyl-3-hydroxy-quinolone; AI-2; 3',5'-Cyclic diGMP; CAI-1; N-Acyl-L-homoserine lactone; cis-11-Methyl-2-dodecenoic acid; 2-Heptyl-4(1H)-quinolone; N-(4-Coumaroyl)-L-homoserine lactone; (4S)-4-Hydroxy-5-phosphooxypentane-2,3-dione; N-(3-Hydroxybutanoyl)-L-homoserine lactone; N-Hexanoyl-L-homoserine lactone; N-(3-Oxohexanoyl)-L-homoserine lactone; N-Octanoyl-L-homoserine lactone; N-3-Hydroxyoctanoyl-L-homoserine lactone; N-3-Oxo-dodecanoyl-L-homoserine lactone; cis-2-Dodecenoic acid; AIP-1; CSP; CSP; Blp; SHP2; SHP3; cCF10; iCF10; cAD1; iAD1; ComX pheromone; PhrA pentapeptide; PhrC pentapeptide; PhrE pentapeptide; PhrF pentapeptide; PhrG pentapeptide; PhrH pentapeptide; PhrK pentapeptide; NprX peptide; PapR peptide; AIP-2; AIP-3; AIP-4; AgrD peptide; AgrD1 peptide; GBAP; R-THMF
